Propanoate degradation in Paraglaciecola polaris LMG 21857

Class: Organic acid metabolism. Proteins placed by automatic annotation (unreviewed entries).

Member: aconitate hydratase (EC 4.2.1.3); 2-methylcitrate dehydratase (EC 4.2.1.79). Genes: prpD (GPLA_0059, K7A674)
  citrate = D-threo-isocitrate [RHEA:10336]
  (2S,3S)-2-methylcitrate = 2-methyl-cis-aconitate + H2O [RHEA:17725]
Member: aconitate hydratase (EC 4.2.1.3); 2-methylisocitrate dehydratase (EC 4.2.1.99). Genes: acnB (GPLA_3146, K6ZUT0)
  citrate = D-threo-isocitrate [RHEA:10336]
  (2S,3R)-3-hydroxybutane-1,2,3-tricarboxylate = 2-methyl-cis-aconitate + H2O [RHEA:17941]
Member: methylisocitrate lyase (EC 4.1.3.30). Genes: prpB (GPLA_2190, K7ACL0)
  (2S,3R)-3-hydroxybutane-1,2,3-tricarboxylate = pyruvate + succinate [RHEA:16809]
